EMBL GEMs Neptuniibacter marinus ATR 1 1: Alternate Carbon Metabolism
Organism: Neptuniibacter marinus ATR 1 1
46 reactions and 40 genes.
The model file names no subsystems; reactions are grouped by the subsystem or pathway that their identifiers have in BiGG, VMH, KEGG or MetaCyc, so a group may be only a fragment of its pathway.

1. S-Propane-1,2-diol facilitated transport (12PPDt)
   (S)-Propane-1,2-diol [extracellular space] ⇌ (S)-Propane-1,2-diol [cytosol]

2. Lacaldehyde reductase (S-propane-1,2-diol forming) (LCARS), EC 1.1.1.77
   H+ + L-Lactaldehyde + NADH ⇌ (S)-Propane-1,2-diol + NAD+  (cytosol)
   Genes: WP_067861852.1 or WP_067862808.1

3. 2hh24dd hydratase (2HH24DDH1)
   H2O + 2-Hydroxyhepta-2-4-dienedioate → 2,4-Dihydroxyhept-2-enedioate  (cytosol)
   Genes: WP_067867321.1

4. 2,4-dihydroxyhept-2-ene-1,7-dioic acid aldolase (DHEDAA), EC 4.1.2.52
   2,4-Dihydroxyhept-2-enedioate → Pyruvate + Succinic semialdehyde  (cytosol)

5. Methylisocitrate lyase (MCITL2), EC 4.1.3.30
   Methylisocitrate ⇌ Pyruvate + Succinate  (cytosol)
   Genes: WP_067864076.1

6. Arabinose-5-phosphate isomerase (A5PISO), EC 5.3.1.13
   D-Ribulose 5-phosphate ⇌ D-Arabinose 5-phosphate  (cytosol)
   Genes: WP_067868906.1

7. N-acetylmuramate 6-phosphate hydrolase (ACM6PH), EC 4.2.1.126
   N-acetylmuramate 6-phosphate + H2O → N-Acetyl-D-glucosamine 6-phosphate + D-Lactate  (cytosol)

8. N-acetylmannosamine 6-phosphate epimerase (AMANAPEr), EC 5.1.3.9
   N-Acetyl-D-mannosamine 6-phosphate ⇌ N-Acetyl-D-glucosamine 6-phosphate  (cytosol)

9. Alcohol dehydrogenase (methanol) (ALCD1), EC 1.1.1.244
   Methanol + NAD+ ⇌ Formaldehyde + H+ + NADH  (cytosol)
   Genes: WP_067864574.1

10. Alcohol dehydrogenase (glycerol) (ALCD19), EC 1.1.1.72
   D-Glyceraldehyde + H+ + NADH ⇌ Glycerol + NAD+  (cytosol)
   Genes: WP_067862808.1 or WP_067867615.1

11. Alcohol dehydrogenase (butanol) (ALCD4), EC 1.1.1, 1.1.1.-
   NAD+ + Butanol ⇌ Butanal + H+ + NADH  (cytosol)
   Genes: WP_067862808.1 or WP_067864574.1

12. Aldehyde dehydrogenase (butanal, NAD) (ALDD4)
   Butanal + H2O + NAD+ → Butyrate (n-C4:0) + 2 H+ + NADH  (cytosol)
   Genes: WP_067868454.1

13. Aldehyde dehydrogenase (phenylacetaldehyde, NAD) (ALDD19xr), EC 1.2.1.5
   H2O + NAD+ + Phenylacetaldehyde ⇌ 2 H+ + NADH + Phenylacetic acid  (cytosol)
   Genes: WP_067868454.1

14. Aldehyde dehydrogenase (propanal, NADP) (ALDD3y)
   H2O + NADP+ + Propanal → 2 H+ + NADPH + Propionate (n-C3:0)  (cytosol)
   Genes: WP_067864652.1

15. Acetate-CoA ligase (ADP-forming) (ACCOAL), EC 6.2.1.13
   ATP + CoA + Propionate (n-C3:0) → ADP + Phosphate + Propanoyl-CoA  (cytosol)
   Genes: WP_067866512.1

16. 2-methylcitrate synthase (MCITS), EC 2.3.3.5
   H2O + Oxaloacetate + Propanoyl-CoA → 2-Methylcitrate + CoA + H+  (cytosol)
   Genes: WP_067864078.1

17. 2-methylcitrate dehydratase (MCITD), EC 4.2.1.79
   2-Methylcitrate → Cis-2-Methylaconitate + H2O  (cytosol)

18. 2-methylisocitrate dehydratase (MICITDr), EC 4.2.1.99
   Cis-2-Methylaconitate + H2O ⇌ Methylisocitrate  (cytosol)
   Genes: WP_067864081.1 or WP_067865410.1 or WP_067865413.1

19. Phosphate acetyltransferase (PTA2), EC 2.3.1.8
   Phosphate + Propanoyl-CoA → CoA + Propanoyl phosphate  (cytosol)

20. Propionate kinase (PPAKr), EC 2.7.2.15
   ADP + Propanoyl phosphate ⇌ ATP + Propionate (n-C3:0)  (cytosol)
   Genes: WP_067862151.1

21. Allantoate amidohydrolase (ALLTAMH), EC 3.5.3.9
   Allantoate + 2 H+ + 2 H2O → CO2 + 2 Ammonium + (-)-Ureidoglycolate  (cytosol)

22. N-acetyl-D-mannosamine kinase (AMANK), EC 2.7.1.60
   N-Acetyl-D-mannosamine + ATP → N-Acetyl-D-mannosamine 6-phosphate + ADP + H+  (cytosol)

23. L-fucose isomerase (ARABDI), EC 5.3.1.3
   D Arabinose ⇌ D-Ribulose  (cytosol)
   Genes: WP_067867186.1

24. 3,5-cyclic-nucleotide phosphodiesterase (CDGUNPD)
   H2O + Cyclic diguanosine monophosphate → H+ + 5-Phosphoguanylyl(3->5)guanosine  (cytosol)
   Genes: WP_067861980.1 or WP_067862068.1 or WP_067862520.1 or WP_067863068.1 or WP_067863357.1 or WP_067864063.1 or WP_067866399.1 or WP_067868663.1 or WP_075107910.1 or WP_082792396.1

25. Glycerol-2-phosphate phosphatase (G2PP), EC 3.1.3.19
   Glycerol 2-phosphate + H2O → Glycerol + Phosphate  (cytosol)
   Genes: WP_067869950.1

26. Glycerol-3-phosphate dehydrogenase (NADP) (G3PD2), EC 1.1.1.94
   Glycerol 3-phosphate + NADP+ ⇌ Dihydroxyacetone phosphate + H+ + NADPH  (cytosol)
   Genes: WP_067863930.1

27. Tagatose-bisphosphate aldolase (TGBPA), EC 4.1.2.40
   D-Tagatose 1,6-biphosphate ⇌ Dihydroxyacetone phosphate + Glyceraldehyde 3-phosphate  (cytosol)

28. Galactitol-1-phosphate dehydrogenase (GLTPD), EC 1.1.1.251, 1.1.1.
   Galactitol 1-phosphate + NAD+ ⇌ H+ + NADH + D-Tagatose 6-phosphate  (cytosol)

29. Phosphofructokinase (PFK_2), EC 2.7.1.56
   ATP + D-Tagatose 6-phosphate → ADP + H+ + D-Tagatose 1,6-biphosphate  (cytosol)
   Genes: WP_067869260.1

30. Glucuronate 1-phosphate phosphatase (periplasm) (GUR1PPpp)
   D-Glucuronate 1-phosphate + H2O → D-Glucuronate + Phosphate  (periplasm)

31. Hydroxypyruvate reductase (NADH) (HPYRRx), EC 1.1.1.81
   H+ + Hydroxypyruvate + NADH → (R)-Glycerate + NAD+  (cytosol)
   Genes: WP_067868317.1

32. Acetyl-CoA:hexanoate-CoA transferase (HXCT), EC 2.8.3.8
   Acetyl-CoA + Hexanoate (n-C6:0) → Acetate + Hexanoyl-CoA (n-C6:0CoA)  (cytosol)

33. Lactaldehyde dehydrogenase (LCADi), EC 1.2.1.22
   H2O + L-Lactaldehyde + NAD+ → 2 H+ + L-Lactate + NADH  (cytosol)
   Genes: WP_067868445.1 or WP_067868454.1

34. Maltose trehalose isomerase (MTI), EC 5.4.99.16
   Trehalose ⇌ Maltose  (cytosol)
   Genes: WP_067861614.1

35. 2-oxopent-4-enoate hydratase (OP4ENH), EC 4.2.1.80
   H2O + 2-Oxopent-4-enoate → 4-Hydroxy-2-oxopentanoate  (cytosol)
   Genes: WP_067867321.1 or WP_067867332.1

36. 4-hydroxy-2-oxopentanoate aldolase (HOPNTAL), EC 4.1.3.39
   4-Hydroxy-2-oxopentanoate → Acetaldehyde + Pyruvate  (cytosol)
   Genes: WP_067867325.1

37. Aldehyde dehydrogenase (acetaldehyde, NAD) (ALDD2x), EC 1.2.1.5
   Acetaldehyde + H2O + NAD+ → Acetate + 2 H+ + NADH  (cytosol)
   Genes: WP_067864652.1 or WP_067868454.1

38. Aldehyde dehydrogenase (acetaldehyde, NADP) (ALDD2y), EC 1.2.1.5
   Acetaldehyde + H2O + NADP+ → Acetate + 2 H+ + NADPH  (cytosol)
   Genes: WP_067864652.1 or WP_067868454.1

39. Phosphoglycolate phosphatase (PGLYCP), EC 3.1.3.18
   2-Phosphoglycolate + H2O → Glycolate + Phosphate  (cytosol)
   Genes: WP_067866686.1 or WP_082792380.1

40. Phosphoglucomutase (PGMT), EC 5.4.2.5
   D-Glucose 1-phosphate ⇌ D-Glucose 6-phosphate  (cytosol)

41. Phosphomannomutase (PMANM), EC 5.4.2.8
   D-Mannose 1-phosphate ⇌ D-Mannose 6-phosphate  (cytosol)
   Genes: WP_067869302.1

42. Ribokinase (RBK), EC 2.7.1.15
   ATP + D-Ribose → ADP + H+ + Alpha-D-Ribose 5-phosphate  (cytosol)

43. Alpha,alpha-trehalase (periplasm) (TREHpp), EC 3.2.1.28
   H2O + Trehalose → 2 D-Glucose  (periplasm)

44. UDPglucose 4-epimerase (UDPG4E), EC 5.1.3.2
   UDPglucose ⇌ UDPgalactose  (cytosol)
   Genes: WP_067865086.1 or WP_067869453.1

45. Xylose isomerase (XYLI2), EC 5.3.1.5
   D-Glucose ⇌ D-Fructose  (cytosol)

46. Hexokinase (D-fructose:ATP) (HEX7), EC 2.7.1.4
   ATP + D-Fructose → ADP + D-Fructose 6-phosphate + H+  (cytosol)
   Genes: WP_067867847.1

Genes: WP_067867321.1, WP_067868906.1, WP_067866512.1, WP_067864574.1, WP_067862808.1, WP_067867615.1, WP_067868454.1, WP_067864652.1, WP_067867186.1, WP_067861980.1, WP_067862068.1, WP_067862520.1, WP_067863068.1, WP_067863357.1, WP_067864063.1, WP_067866399.1, WP_067868663.1, WP_075107910.1, WP_082792396.1, WP_067869950.1, WP_067863930.1, WP_067867847.1, WP_067867325.1, WP_067868317.1, WP_067868445.1, WP_067861852.1, WP_067864076.1, WP_067864078.1, WP_067864081.1, WP_067865410.1, WP_067865413.1, WP_067861614.1, WP_067867332.1, WP_067869260.1, WP_067866686.1, WP_082792380.1, WP_067869302.1, WP_067862151.1, WP_067865086.1, WP_067869453.1